Organism: Kosmotoga arenicorallina S304. Proteins placed by automatic annotation (unreviewed entries).

Sub-pathway: (S)-tetrahydrodipicolinate from L-aspartate
Step 3 of 4: 4-hydroxy-tetrahydrodipicolinate synthase (EC 4.3.3.7). Genes: dapA (AT15_05390, A0A176K3D8)
  L-aspartate 4-semialdehyde + pyruvate = (2S,4S)-4-hydroxy-2,3,4,5-tetrahydrodipicolinate + H2O + H(+) [RHEA:34171]

Pathway: L-lysine biosynthesis via DAP pathway (amino-acid biosynthesis) in Kosmotoga arenicorallina S304.
